One subsystem of Path2Models BMID000000140588, a genome-scale metabolic model of Frankia sp. (strain EAN1pec): 3 reactions and 2 genes.
The model assigns no subsystems; reactions are grouped by the KEGG pathway of their KEGG reaction, so a group may be only a fragment of its pathway. Arrows are two-way because the pipeline did not curate directions.

reaction | equation | compartment | EC | gene rule | PMID
1,2-Benzenediol:oxygen oxidoreductase | dioxygen + 2 L-tyrosine zwitterion <-> 2 L-dopa zwitterion | intracellular | 1.10.3.1, 1.14.18.1 | Franean1_0747 or MetaCyc_GHPI_757_MONOMER | -
L-Tyrosine,L-dopa:oxygen oxidoreductase | L-dopa zwitterion + dioxygen + L-tyrosine zwitterion <-> L-dopaquinone zwitterion + H2O + L-dopa zwitterion | intracellular | 1.10.3.1, 1.14.18.1 | Franean1_0747 | -
R02962 | H(+) + leucodopachrome <-> L-dopaquinone zwitterion | intracellular | - | - | -

Genes: Franean1_0747, MetaCyc_GHPI_757_MONOMER

Subsystem: Betalain biosynthesis